Tetrahydrofolate interconversion in Novosphingobium umbonatum

Class: One-carbon metabolism. Proteins placed by automatic annotation (unreviewed entries).

Member: glycine hydroxymethyltransferase (EC 2.1.2.1); D-alanine 2-hydroxymethyltransferase (EC 2.1.2.7). Genes: glyA (EOE18_04905, A0A3S2V899)
  (6R)-5,10-methylene-5,6,7,8-tetrahydrofolate + glycine + H2O = (6S)-5,6,7,8-tetrahydrofolate + L-serine [RHEA:15481]
  (6R)-5,10-methylene-5,6,7,8-tetrahydrofolate + D-alanine + H2O = 2-methylserine + (6S)-5,6,7,8-tetrahydrofolate [RHEA:10064]
Member: methylenetetrahydrofolate reductase (NADH) (EC 1.5.1.54); methylenetetrahydrofolate reductase [NAD(P)H] (EC 1.5.1.20). Genes: EOE18_14360 (A0A3S2V546), metF (EOE18_09380, A0A3S2VD43)
  (6S)-5-methyl-5,6,7,8-tetrahydrofolate + NAD(+) = (6R)-5,10-methylene-5,6,7,8-tetrahydrofolate + NADH + H(+) [RHEA:19821]
Member: methenyltetrahydrofolate cyclohydrolase (EC 3.5.4.9); methylenetetrahydrofolate dehydrogenase (NADP(+)) (EC 1.5.1.5). Genes: folD (EOE18_01030, A0A3S2UUY6)
  (6R)-5,10-methenyltetrahydrofolate + H2O = (6R)-10-formyltetrahydrofolate + H(+) [RHEA:23700]
  (6R)-5,10-methylene-5,6,7,8-tetrahydrofolate + NADP(+) = (6R)-5,10-methenyltetrahydrofolate + NADPH [RHEA:22812]
